Organism: Arabis alpina
Source: PlantRegMap
Method: promoter motif matches that lie in conserved elements or pass the FunTFBS conservation filter

Targets with a functional binding site (FunTFBS) (131):
AALP_AA2G207800, AALP_AA1G167900, AALP_AA2G184500, AALP_AA1G174200, AALP_AA5G195500, AALP_AA2G017400, AALP_AA7G092700, AALP_AA8G064600, AALP_AA8G316800, AALP_AA8G082400, AALP_AA6G034300, AALP_AA8G253900, AALP_AA8G153900, AALP_AA2G065200, AALP_AA8G161500, AALP_AA2G256600, AALP_AA1G185000, AALP_AA1G282900, AALP_AA6G293700, AALP_AA7G085100, AALP_AAs74153U000300, AALP_AA5G268000, AALP_AA2G100500, AALP_AAs45023U000100, AALP_AA4G049800,
AALP_AA8G254000, AALP_AA7G100400, AALP_AA6G113100, AALP_AA1G000200, AALP_AA4G243600, AALP_AA7G146100, AALP_AA7G114400, AALP_AA8G291100, AALP_AA5G152500, AALP_AA5G219000, AALP_AA2G106000, AALP_AA5G017000, AALP_AA1G198600, AALP_AA8G374000, AALP_AA2G029300, AALP_AA2G123900, AALP_AA4G162600, AALP_AA3G243200, AALP_AA5G036200, AALP_AA2G149000, AALP_AA5G276400, AALP_AA8G092600, AALP_AA7G064300, AALP_AAs39056U000200, AALP_AA5G122700,
AALP_AA2G074800, AALP_AA8G306300, AALP_AA6G136100, AALP_AA3G080600, AALP_AA8G511800, AALP_AA7G153100, AALP_AA3G187800, AALP_AA8G168100, AALP_AA3G359900, AALP_AA6G116300, AALP_AA4G107200, AALP_AA4G008300, AALP_AA1G118200, AALP_AA8G266800, AALP_AA6G055100, AALP_AA1G069900, AALP_AA8G257700, AALP_AA6G181700, AALP_AA8G195300, AALP_AA5G181500, AALP_AA8G358200, AALP_AA4G207400, AALP_AA3G071200, SPL8, AALP_AAs66306U000100,
AALP_AA3G116200, AALP_AA2G184600, AALP_AA5G159200, AALP_AAs74839U000200, AALP_AA6G061800, AALP_AA2G117200, AALP_AA2G063000, AALP_AA1G173400, AALP_AA8G045500, AALP_AA5G093600, AALP_AA3G372700, AALP_AA4G092800, AALP_AA4G233000, AALP_AA8G082300, AALP_AA8G045600, AALP_AA2G121500, AALP_AA7G001000, AALP_AA6G047100, AALP_AA1G084600, AALP_AA4G041000, AALP_AA6G217600, AALP_AA6G025300, AALP_AA5G082000, AALP_AA5G202300, AALP_AA6G139100,
AALP_AA7G173900, AALP_AA3G029800, AALP_AA2G148900, AALP_AA3G144800, AALP_AA8G314300, AALP_AA7G075300, AALP_AAs58765U000400, AALP_AA4G072300, AALP_AA5G032700, AALP_AA6G011200, AALP_AA4G032100, AALP_AAs70859U000100, AALP_AA5G223100, AALP_AA4G160200, AALP_AA2G186200, AALP_AA5G097600, AALP_AA1G318800, AALP_AA6G018600, AALP_AA4G122300, AALP_AA2G016700, AALP_AA8G315400, AALP_AA3G164200, AALP_AAs53505U000200, AALP_AA8G029800, AALP_AA8G063700,
AALP_AA3G370700, AALP_AA5G240400, AALP_AA7G245400, AALP_AA6G011100, AALP_AA6G235000, AALP_AA8G478600

Targets with a motif in a conserved element (567):
AALP_AA1G007000 AALP_AA1G015000 AALP_AA1G015200 AALP_AA1G018300 AALP_AA1G022900 AALP_AA1G038500 AALP_AA1G038600 AALP_AA1G045900 AALP_AA1G046000 AALP_AA1G055300 AALP_AA1G055400 AALP_AA1G065800 AALP_AA1G066200 AALP_AA1G075000 AALP_AA1G083900 AALP_AA1G092200 AALP_AA1G103300 AALP_AA1G112300 AALP_AA1G125800 AALP_AA1G130500 AALP_AA1G134000 AALP_AA1G149600 AALP_AA1G154400 AALP_AA1G157100 AALP_AA1G168900
AALP_AA1G171200 AALP_AA1G174600 AALP_AA1G176100 AALP_AA1G177200 AALP_AA1G180000 AALP_AA1G182600 AALP_AA1G188000 AALP_AA1G193600 AALP_AA1G197000 AALP_AA1G199300 AALP_AA1G199400 AALP_AA1G204600 AALP_AA1G204700 AALP_AA1G204800 AALP_AA1G215200 AALP_AA1G218000 AALP_AA1G219800 AALP_AA1G219900 AALP_AA1G222500 AALP_AA1G223700 AALP_AA1G224000 AALP_AA1G225500 AALP_AA1G238600 AALP_AA1G244000 AALP_AA1G250500
AALP_AA1G256600 AALP_AA1G258400 AALP_AA1G258500 AALP_AA1G266200 AALP_AA1G273000 AALP_AA1G273600 AALP_AA1G276600 AALP_AA1G280700 AALP_AA1G285200 AALP_AA1G286500 AALP_AA1G295600 AALP_AA1G301700 AALP_AA1G308800 AALP_AA1G312200 AALP_AA1G318700 AALP_AA1G320300 AALP_AA1G323700 AALP_AA1G330200 AALP_AA1G333000 AALP_AA1G333700 AALP_AA1G341900 AALP_AA1G347600 AALP_AA2G006400 AALP_AA2G007700 AALP_AA2G017800
AALP_AA2G031400 AALP_AA2G032100 AALP_AA2G055200 AALP_AA2G058500 AALP_AA2G071300 AALP_AA2G076200 AALP_AA2G084000 AALP_AA2G085700 AALP_AA2G088400 AALP_AA2G093100 AALP_AA2G095900 AALP_AA2G099700 AALP_AA2G103100 AALP_AA2G116500 AALP_AA2G121200 AALP_AA2G122500 AALP_AA2G131400 AALP_AA2G135600 AALP_AA2G145400 AALP_AA2G145500 AALP_AA2G152000 AALP_AA2G156500 AALP_AA2G159200 AALP_AA2G167200 AALP_AA2G170100
AALP_AA2G177100 AALP_AA2G178400 AALP_AA2G182200 AALP_AA2G188600 AALP_AA2G191600 AALP_AA2G193400 AALP_AA2G195400 AALP_AA2G199200 AALP_AA2G213100 AALP_AA2G216800 AALP_AA2G220500 AALP_AA2G223900 AALP_AA2G224000 AALP_AA2G224400 AALP_AA2G236500 AALP_AA2G240100 AALP_AA2G249200 AALP_AA2G249300 AALP_AA2G257200 AALP_AA2G260700 AALP_AA2G260900 AALP_AA3G000100 AALP_AA3G001600 AALP_AA3G004100 AALP_AA3G005900
AALP_AA3G009400 AALP_AA3G009500 AALP_AA3G009700 AALP_AA3G011500 AALP_AA3G012200 AALP_AA3G017000 AALP_AA3G022300 AALP_AA3G034000 AALP_AA3G036900 AALP_AA3G039000 AALP_AA3G039100 AALP_AA3G048200 AALP_AA3G051400 AALP_AA3G051800 AALP_AA3G052700 AALP_AA3G054600 AALP_AA3G062600 AALP_AA3G066900 AALP_AA3G067000 AALP_AA3G068400 AALP_AA3G077700 AALP_AA3G079200 AALP_AA3G083200 AALP_AA3G083300 AALP_AA3G083900
AALP_AA3G086300 AALP_AA3G091400 AALP_AA3G093400 AALP_AA3G100000 AALP_AA3G102800 AALP_AA3G103100 AALP_AA3G103500 AALP_AA3G104000 AALP_AA3G104100 AALP_AA3G105800 AALP_AA3G110600 AALP_AA3G116300 AALP_AA3G127900 AALP_AA3G130600 AALP_AA3G133000 AALP_AA3G133100 AALP_AA3G134100 AALP_AA3G135100 AALP_AA3G135700 AALP_AA3G140000 AALP_AA3G141900 AALP_AA3G143200 AALP_AA3G143300 AALP_AA3G146600 AALP_AA3G160300
AALP_AA3G163500 AALP_AA3G182900 AALP_AA3G184700 AALP_AA3G190500 AALP_AA3G200300 AALP_AA3G204700 AALP_AA3G207400 AALP_AA3G207500 AALP_AA3G207900 AALP_AA3G210100 AALP_AA3G212300 AALP_AA3G218800 AALP_AA3G222600 AALP_AA3G263700 AALP_AA3G270400 AALP_AA3G277300 AALP_AA3G279500 AALP_AA3G283700 AALP_AA3G294100 AALP_AA3G301600 AALP_AA3G310700 AALP_AA3G315700 AALP_AA3G315900 AALP_AA3G323300 AALP_AA3G327900
AALP_AA3G332200 AALP_AA3G348000 AALP_AA3G355200 AALP_AA3G360500 AALP_AA3G362300 AALP_AA3G369900 AALP_AA3G371700 AALP_AA3G371800 AALP_AA4G000200 AALP_AA4G026700 AALP_AA4G032800 AALP_AA4G037800 AALP_AA4G037900 AALP_AA4G038500 AALP_AA4G038600 AALP_AA4G044700 AALP_AA4G059900 AALP_AA4G064300 AALP_AA4G099600 AALP_AA4G120400 AALP_AA4G120500 AALP_AA4G121400 AALP_AA4G126200 AALP_AA4G130300 AALP_AA4G142600
AALP_AA4G146300 AALP_AA4G147100 AALP_AA4G147200 AALP_AA4G163600 AALP_AA4G169000 AALP_AA4G169200 AALP_AA4G175400 AALP_AA4G186400 AALP_AA4G203900 AALP_AA4G204400 AALP_AA4G204500 AALP_AA4G215700 AALP_AA4G216900 AALP_AA4G220300 AALP_AA4G231200 AALP_AA4G232300 AALP_AA4G238600 AALP_AA4G242800 AALP_AA4G242900 AALP_AA4G243100 AALP_AA4G243200 AALP_AA4G251500 AALP_AA4G258000 AALP_AA4G259800 AALP_AA4G264600
AALP_AA4G268500 AALP_AA4G272400 AALP_AA4G272500 AALP_AA4G273000 AALP_AA5G000300 AALP_AA5G000400 AALP_AA5G000600 AALP_AA5G000700 AALP_AA5G001400 AALP_AA5G004100 AALP_AA5G007200 AALP_AA5G018400 AALP_AA5G027800 AALP_AA5G042400 AALP_AA5G042800 AALP_AA5G048800 AALP_AA5G051700 AALP_AA5G080500 AALP_AA5G081700 AALP_AA5G086100 AALP_AA5G091500 AALP_AA5G094000 AALP_AA5G101600 AALP_AA5G107300 AALP_AA5G121500
AALP_AA5G132900 AALP_AA5G140800 AALP_AA5G145900 AALP_AA5G148000 AALP_AA5G151800 AALP_AA5G152000 AALP_AA5G154500 AALP_AA5G155400 AALP_AA5G158100 AALP_AA5G158500 AALP_AA5G161000 AALP_AA5G161200 AALP_AA5G165600 AALP_AA5G165700 AALP_AA5G183600 AALP_AA5G188400 AALP_AA5G201800 AALP_AA5G201900 AALP_AA5G205000 AALP_AA5G214700 AALP_AA5G215600 AALP_AA5G225800 AALP_AA5G226200 AALP_AA5G234200 AALP_AA5G234500
AALP_AA5G289200 AALP_AA5G290700 AALP_AA5G291700 AALP_AA5G292800 AALP_AA5G293500 AALP_AA6G000600 AALP_AA6G000700 AALP_AA6G005100 AALP_AA6G010700 AALP_AA6G017700 AALP_AA6G017800 AALP_AA6G023200 AALP_AA6G030600 AALP_AA6G038700 AALP_AA6G067100 AALP_AA6G068100 AALP_AA6G070700 AALP_AA6G074900 AALP_AA6G078300 AALP_AA6G082500 AALP_AA6G083400 AALP_AA6G083900 AALP_AA6G084900 AALP_AA6G086000 AALP_AA6G099800
AALP_AA6G101300 AALP_AA6G101400 AALP_AA6G101800 AALP_AA6G116200 AALP_AA6G136800 AALP_AA6G142300 AALP_AA6G144600 AALP_AA6G146800 AALP_AA6G147100 AALP_AA6G152100 AALP_AA6G156000 AALP_AA6G157600 AALP_AA6G164800 AALP_AA6G172400 AALP_AA6G181200 AALP_AA6G192300 AALP_AA6G197500 AALP_AA6G203100 AALP_AA6G203500 AALP_AA6G208000 AALP_AA6G208700 AALP_AA6G209900 AALP_AA6G210200 AALP_AA6G214700 AALP_AA6G224000
AALP_AA6G226900 AALP_AA6G230800 AALP_AA6G232900 AALP_AA6G256600 AALP_AA6G259000 AALP_AA6G265800 AALP_AA6G284000 AALP_AA6G284300 AALP_AA6G284400 AALP_AA6G285500 AALP_AA6G291500 AALP_AA6G292700 AALP_AA6G295000 AALP_AA6G299100 AALP_AA6G303600 AALP_AA6G303700 AALP_AA6G303900 AALP_AA6G304000 AALP_AA6G307100 AALP_AA6G310900 AALP_AA6G324400 AALP_AA6G326200 AALP_AA6G330500 AALP_AA6G339800 AALP_AA6G349300
AALP_AA6G358300 AALP_AA7G004300 AALP_AA7G015200 AALP_AA7G018600 AALP_AA7G022200 AALP_AA7G026800 AALP_AA7G041000 AALP_AA7G056800 AALP_AA7G068300 AALP_AA7G070600 AALP_AA7G076900 AALP_AA7G083900 AALP_AA7G084400 AALP_AA7G086700 AALP_AA7G098000 AALP_AA7G103100 AALP_AA7G118300 AALP_AA7G119600 AALP_AA7G149700 AALP_AA7G161000 AALP_AA7G161100 AALP_AA7G163000 AALP_AA7G168300 AALP_AA7G178600 AALP_AA7G196800
AALP_AA7G202000 AALP_AA7G207500 AALP_AA7G213800 AALP_AA7G218000 AALP_AA7G221800 AALP_AA7G222000 AALP_AA7G232900 AALP_AA7G242700 AALP_AA7G243100 AALP_AA7G243900 AALP_AA7G252700 AALP_AA7G258400 AALP_AA7G259600 AALP_AA7G260600 AALP_AA7G263500 AALP_AA7G264500 AALP_AA7G266700 AALP_AA7G268500 AALP_AA7G276000 AALP_AA7G277500 AALP_AA7G279800 AALP_AA8G002800 AALP_AA8G009600 AALP_AA8G012000 AALP_AA8G013900
AALP_AA8G019700 AALP_AA8G024000 AALP_AA8G031500 AALP_AA8G039600 AALP_AA8G040300 AALP_AA8G056800 AALP_AA8G058800 AALP_AA8G059400 AALP_AA8G060700 AALP_AA8G063000 AALP_AA8G067400 AALP_AA8G081600 AALP_AA8G083700 AALP_AA8G087100 AALP_AA8G087200 AALP_AA8G087500 AALP_AA8G088200 AALP_AA8G089700 AALP_AA8G092800 AALP_AA8G092900 AALP_AA8G093700 AALP_AA8G094200 AALP_AA8G099100 AALP_AA8G109100 AALP_AA8G109600
AALP_AA8G111300 AALP_AA8G114500 AALP_AA8G114900 AALP_AA8G116200 AALP_AA8G118500 AALP_AA8G120600 AALP_AA8G122100 AALP_AA8G127700 AALP_AA8G129400 AALP_AA8G129500 AALP_AA8G136300 AALP_AA8G145700 AALP_AA8G162900 AALP_AA8G171500 AALP_AA8G171600 AALP_AA8G173400 AALP_AA8G176600 AALP_AA8G182600 AALP_AA8G183600 AALP_AA8G188200 AALP_AA8G191100 AALP_AA8G198600 AALP_AA8G199800 AALP_AA8G199900 AALP_AA8G201300
AALP_AA8G208400 AALP_AA8G212300 AALP_AA8G221900 AALP_AA8G222000 AALP_AA8G231600 AALP_AA8G245300 AALP_AA8G258600 AALP_AA8G261300 AALP_AA8G261400 AALP_AA8G262900 AALP_AA8G274500 AALP_AA8G277600 AALP_AA8G280300 AALP_AA8G288400 AALP_AA8G288500 AALP_AA8G293200 AALP_AA8G300500 AALP_AA8G307400 AALP_AA8G310800 AALP_AA8G316200 AALP_AA8G327400 AALP_AA8G334100 AALP_AA8G340900 AALP_AA8G342700 AALP_AA8G342800
AALP_AA8G343600 AALP_AA8G346800 AALP_AA8G346900 AALP_AA8G349500 AALP_AA8G359500 AALP_AA8G361900 AALP_AA8G362000 AALP_AA8G364700 AALP_AA8G364800 AALP_AA8G365300 AALP_AA8G367200 AALP_AA8G367300 AALP_AA8G367800 AALP_AA8G369900 AALP_AA8G370900 AALP_AA8G374700 AALP_AA8G375900 AALP_AA8G404300 AALP_AA8G409900 AALP_AA8G412300 AALP_AA8G412600 AALP_AA8G416800 AALP_AA8G423100 AALP_AA8G423800 AALP_AA8G432300
AALP_AA8G436400 AALP_AA8G441900 AALP_AA8G442000 AALP_AA8G443900 AALP_AA8G444000 AALP_AA8G446600 AALP_AA8G455800 AALP_AA8G457100 AALP_AA8G460100 AALP_AA8G470300 AALP_AA8G472400 AALP_AA8G472600 AALP_AA8G479800 AALP_AA8G481600 AALP_AA8G487600 AALP_AA8G488800 AALP_AA8G488900 AALP_AA8G494500 AALP_AA8G494700 AALP_AA8G499900 AALP_AA8G502100 AALP_AA8G511300 AALP_AA8G513700 AALP_AAs39140U000300 AALP_AAs42393U000600
AALP_AAs45060U000200 AALP_AAs47561U000600 AALP_AAs48252U000400 AALP_AAs51321U000500 AALP_AAs55493U000100 AALP_AAs55560U000700 AALP_AAs57561U000200 AALP_AAs59600U000200 AALP_AAs61025U000300 AALP_AAs63595U000200 AALP_AAs66884U000100 AALP_AAs68437U000400 AALP_AAs74153U000100 AALP_AAs74346U000200 AALP_AAs74715U000200 NCS6 PFK

Regulon: AALP_AA1G285300 targets
